L-serine biosynthesis in Paenibacillus albicereus

Class: Amino-acid biosynthesis. Proteins placed by automatic annotation (unreviewed entries).

Sub-pathway: L-serine from 3-phospho-D-glycerate
Step 1 of 3: phosphoglycerate dehydrogenase (EC 1.1.1.95); 2-oxoglutarate reductase (EC 1.1.1.399). Genes: HGI30_09925 (A0A6H2GWN2)
  (2R)-3-phosphoglycerate + NAD(+) = 3-phosphooxypyruvate + NADH + H(+) [RHEA:12641]
  (R)-2-hydroxyglutarate + NAD(+) = 2-oxoglutarate + NADH + H(+) [RHEA:49612]
Step 2 of 3: phosphoserine transaminase (EC 2.6.1.52). Genes: serC (HGI30_17525, A0A6H2H0H7)
  O-phospho-L-serine + 2-oxoglutarate = 3-phosphooxypyruvate + L-glutamate [RHEA:14329]
  4-(phosphooxy)-L-threonine + 2-oxoglutarate = (R)-3-hydroxy-2-oxo-4-phosphooxybutanoate + L-glutamate [RHEA:16573]
